Ascorbate and aldarate metabolism - Clostridium cadaveris
KEGG pathway ccaa00053
Organism: Clostridium cadaveris (Prokaryotes > Bacteria > Clostridia > Clostridium)
Derived from the reference map by orthology, which does not show that the pathway is active here.
Class: Metabolism > Carbohydrate metabolism

Reactions
- Ascorbate => L-Ascorbate 6-phosphate. Protein N(pi)-phospho-L-histidine + Ascorbate <=> Protein histidine + L-Ascorbate 6-phosphate (R07671, EC 2.7.1.194). Catalysed by ascorbate PTS system EIIA or EIIAB component: KQH81_04865; ascorbate PTS system EIIB component: KQH81_04870; ascorbate PTS system EIIC component: KQH81_04875.
- D-Glucuronolactone <=> D-Glucarate. D-Glucuronolactone + NAD+ + 2 H2O <=> D-Glucarate + NADH + H+ (R02957, EC 1.2.1.3). Catalysed by aldehyde dehydrogenase (NAD+): KQH81_14670.
- 2,5-Dioxopentanoate <=> 2-Oxoglutarate. 2,5-Dioxopentanoate + NADP+ + H2O <=> 2-Oxoglutarate + NADPH + H+ (R00264, EC 1.2.1.3). Catalysed by aldehyde dehydrogenase (NAD+): KQH81_14670.
